A KEGG organism pathway
Organism: Mesorhizobium loti NZP2037 (Prokaryotes > Bacteria > Alphaproteobacteria > Mesorhizobium)
The steps and any description are KEGG's general ones. This genome's genes are matched to them by orthology.

## Reaction sequence 1
1) L-Aspartate => 4-Phospho-L-aspartate. ATP + L-Aspartate <=> ADP + 4-Phospho-L-aspartate (R00480, EC 2.7.2.4). Catalysed by aspartate kinase: A9174_08290.
2) 4-Phospho-L-aspartate => L-Aspartate 4-semialdehyde. L-Aspartate 4-semialdehyde + Orthophosphate + NADP+ <=> 4-Phospho-L-aspartate + NADPH + H+ (R02291, EC 1.2.1.11). Catalysed by aspartate-semialdehyde dehydrogenase: A9174_04725.
3) L-Aspartate 4-semialdehyde <=> L-Homoserine. L-Homoserine + NAD+ <=> L-Aspartate 4-semialdehyde + NADH + H+ (R01773, EC 1.1.1.3). Catalysed by homoserine dehydrogenase: A9174_21250. Alternatively: L-Homoserine + NADP+ <=> L-Aspartate 4-semialdehyde + NADPH + H+ (R01775, EC 1.1.1.3). Catalysed by homoserine dehydrogenase: A9174_21250.
4) L-Homoserine => O-Phospho-L-homoserine. ATP + L-Homoserine <=> ADP + O-Phospho-L-homoserine (R01771, EC 2.7.1.39). Catalysed by homoserine kinase type II: A9174_28410.
5) O-Phospho-L-homoserine => L-Threonine. O-Phospho-L-homoserine + H2O <=> L-Threonine + Orthophosphate (R01466, EC 4.2.3.1). Catalysed by threonine synthase: A9174_28355, A9174_34635.

## Reaction sequence 2
1) Betaine => N,N-Dimethylglycine. Betaine + NADH + H+ + Oxygen <=> N,N-Dimethylglycine + NAD+ + Formaldehyde + H2O (R13016, EC 1.14.13.251). Catalysed by glycine betaine monooxygenase A: A9174_01950; glycine betaine monooxygenase B: A9174_01955.
2) N,N-Dimethylglycine => Sarcosine. N,N-Dimethylglycine + Tetrahydrofolate + Electron-transferring flavoprotein <=> Sarcosine + 5,10-Methylenetetrahydrofolate + Reduced electron-transferring flavoprotein (R01565, EC 1.5.8.4). Catalysed by dimethylglycine dehydrogenase: A9174_01365, A9174_12360, A9174_18060, A9174_18565, A9174_20015, A9174_20275, A9174_30160.
3) Sarcosine => Glycine. Sarcosine + H2O + Oxygen <=> Glycine + Formaldehyde + Hydrogen peroxide (R00610, EC 1.5.3.1). Catalysed by sarcosine oxidase, subunit alpha: A9174_01380, A9174_09435, A9174_30190; sarcosine oxidase, subunit beta: A9174_01370, A9174_09420, A9174_30180; sarcosine oxidase, subunit delta: A9174_01375, A9174_09430, A9174_30185; sarcosine oxidase, subunit gamma: A9174_01385, A9174_09440, A9174_30195, A9174_34210. Alternatively: Sarcosine + Tetrahydrofolate + Oxygen <=> Glycine + 5,10-Methylenetetrahydrofolate + Hydrogen peroxide (R12967, EC 1.5.3.24). Catalysed by sarcosine oxidase, subunit alpha: A9174_01380, A9174_09435, A9174_30190; sarcosine oxidase, subunit beta: A9174_01370, A9174_09420, A9174_30180; sarcosine oxidase, subunit delta: A9174_01375, A9174_09430, A9174_30185; sarcosine oxidase, subunit gamma: A9174_01385, A9174_09440, A9174_30195, A9174_34210.
4) Glycine <=> L-Serine. 5,10-Methylenetetrahydrofolate + Glycine + H2O <=> Tetrahydrofolate + L-Serine (R00945, EC 2.1.2.1). Catalysed by glycine hydroxymethyltransferase: glyA (A9174_25410), glyA (A9174_31680), glyA (A9174_34215).
5) L-Serine => Pyruvate. L-Serine <=> Pyruvate + Ammonia (R00220, EC 4.3.1.17, 4.3.1.19). Catalysed by L-serine dehydratase: A9174_22320, A9174_34225; threonine dehydratase: A9174_03995, A9174_07990, A9174_24150, A9174_27960, A9174_29935.

## Reaction sequence 3
1) L-Aspartate => 4-Phospho-L-aspartate. Reaction R00480 (A9174_08290), as in step 1 of reaction sequence 1.
2) 4-Phospho-L-aspartate => L-Aspartate 4-semialdehyde. Reaction R02291 (A9174_04725), as in step 2 of reaction sequence 1.
3) L-Aspartate 4-semialdehyde => L-2,4-Diaminobutanoate. L-Glutamate + L-Aspartate 4-semialdehyde <=> 2-Oxoglutarate + L-2,4-Diaminobutanoate (R06977, EC 2.6.1.76). Catalysed by diaminobutyrate-2-oxoglutarate transaminase: A9174_31335, A9174_32010, A9174_32180, A9174_32250; L-2,4-diaminobutyrate transaminase: A9174_29980, A9174_31725, A9174_32035.
4) L-2,4-Diaminobutanoate => N(gamma)-Acetyldiaminobutyrate. L-2,4-Diaminobutanoate + Acetyl-CoA <=> N(gamma)-Acetyldiaminobutyrate + CoA (R06978, EC 2.3.1.178). Catalysed by L-2,4-diaminobutyric acid acetyltransferase: A9174_31330.
5) N(gamma)-Acetyldiaminobutyrate => Ectoine. N(gamma)-Acetyldiaminobutyrate <=> H2O + Ectoine (R06979, EC 4.2.1.108). Catalysed by L-ectoine synthase: A9174_31340.

## Reaction sequence 4
1) Ectoine => N(alpha)-Acetyl-L-2,4-diaminobutyrate. Ectoine + H2O <=> N(alpha)-Acetyl-L-2,4-diaminobutyrate (R09800, EC 3.5.4.44). Catalysed by ectoine hydrolase: A9174_24825, A9174_29925, A9174_31385, A9174_32045.
2) N(alpha)-Acetyl-L-2,4-diaminobutyrate => L-2,4-Diaminobutanoate. N(alpha)-Acetyl-L-2,4-diaminobutyrate + H2O <=> L-2,4-Diaminobutanoate + Acetate (R09801, EC 3.5.1.125). Catalysed by N2-acetyl-L-2,4-diaminobutanoate deacetylase: A9174_29920, A9174_31390, A9174_31775.
3) L-2,4-Diaminobutanoate => L-Aspartate 4-semialdehyde. Reaction R06977 (A9174_31335, A9174_32010, A9174_32180, A9174_32250, A9174_29980, A9174_31725, A9174_32035), as in step 3 of reaction sequence 3.
4) L-Aspartate 4-semialdehyde => L-Aspartate. L-Aspartate 4-semialdehyde + NAD+ + H2O <=> L-Aspartate + NADH + H+ (R09805, EC 1.2.1.-). Catalysed by aspartate-semialdehyde dehydrogenase: A9174_29975, A9174_32040.

## Reaction sequence 5
1) 3-Phospho-D-glycerate <=> 3-Phosphonooxypyruvate. 3-Phospho-D-glycerate + NAD+ <=> 3-Phosphonooxypyruvate + NADH + H+ (R01513, EC 1.1.1.95). Catalysed by D-3-phosphoglycerate dehydrogenase / 2-oxoglutarate reductase: A9174_06485, A9174_08610, A9174_29270, A9174_35105.
2) 3-Phosphonooxypyruvate <=> O-Phospho-L-serine. O-Phospho-L-serine + 2-Oxoglutarate <=> 3-Phosphonooxypyruvate + L-Glutamate (R04173, EC 2.6.1.52). Catalysed by phosphoserine aminotransferase: A9174_06480.
3) O-Phospho-L-serine => L-Serine. O-Phospho-L-serine + H2O <=> L-Serine + Orthophosphate (R00582, EC 3.1.3.3). Catalysed by phosphoserine phosphatase: A9174_18865.

## Reaction sequence 6
1) Choline => Betaine aldehyde. Choline + Acceptor <=> Betaine aldehyde + Reduced acceptor (R01025, EC 1.1.99.1). Catalysed by choline dehydrogenase: A9174_27965.
2) Betaine aldehyde => Betaine. Betaine aldehyde + NAD+ + H2O <=> Betaine + NADH + 2 H+ (R02565, EC 1.2.1.8). Catalysed by betaine-aldehyde dehydrogenase: A9174_27970. Alternatively: Betaine aldehyde + NADP+ + H2O <=> Betaine + NADPH + 2 H+ (R02566, EC 1.2.1.8). Catalysed by betaine-aldehyde dehydrogenase: A9174_27970.

## Reaction sequence 7
1) Glycine + Lipoylprotein <=> [Protein]-S8-aminomethyldihydrolipoyllysine + CO2 (R03425, EC 1.4.4.2). Catalysed by glycine cleavage system P protein (glycine dehydrogenase): A9174_21445.
2) [Protein]-S8-aminomethyldihydrolipoyllysine + Tetrahydrofolate <=> Dihydrolipoylprotein + 5,10-Methylenetetrahydrofolate + Ammonia (R04125, EC 2.1.2.10). Catalysed by glycine cleavage system T protein (aminomethyltransferase): A9174_03360, A9174_21455.
3) Dihydrolipoylprotein => Lipoylprotein. Dihydrolipoylprotein + NAD+ <=> Lipoylprotein + NADH + H+ (R03815, EC 1.8.1.4). Catalysed by dihydrolipoyl dehydrogenase: A9174_04455, A9174_05070, A9174_23255.
4) From the substrate of step 2: Glycine + Tetrahydrofolate => Ammonia + 5,10-Methylenetetrahydrofolate. Glycine + Tetrahydrofolate + NAD+ <=> 5,10-Methylenetetrahydrofolate + Ammonia + CO2 + NADH + H+ (R01221, EC 1.4.1.27). Catalysed by glycine cleavage system P protein (glycine dehydrogenase): A9174_21445; dihydrolipoyl dehydrogenase: A9174_04455, A9174_05070, A9174_23255; glycine cleavage system T protein (aminomethyltransferase): A9174_03360, A9174_21455; glycine cleavage system H protein: A9174_21450.

## Reaction sequence 8
1) L-Serine + L-Homocysteine => L-Cystathionine. L-Serine + L-Homocysteine <=> L-Cystathionine + H2O (R01290, EC 4.2.1.22). Catalysed by cystathionine beta-synthase: A9174_04325.
2) L-Cystathionine <=> L-Cysteine. L-Cystathionine + H2O <=> L-Cysteine + Ammonia + 2-Oxobutanoate (R01001, EC 4.4.1.1). Catalysed by cystathionine gamma-lyase: A9174_04330, A9174_18385.

## Further reactions
* 5-Hydroxyectoine <=> (2S,3S)-2-Acetamido-3-hydroxy-4-aminobutyrate. 5-Hydroxyectoine + H2O <=> (2S,3S)-2-Acetamido-3-hydroxy-4-aminobutyrate (R13638, EC 3.5.4.44). Catalysed by ectoine hydrolase: A9174_24825, A9174_29925, A9174_31385, A9174_32045.
* (2S,3S)-2-Acetamido-3-hydroxy-4-aminobutyrate => 4-Amino-L-allothreonine. (2S,3S)-2-Acetamido-3-hydroxy-4-aminobutyrate + H2O <=> 4-Amino-L-allothreonine + Acetate (R13639, EC 3.5.1.125). Catalysed by N2-acetyl-L-2,4-diaminobutanoate deacetylase: A9174_29920, A9174_31390, A9174_31775.
* L-Threonine <=> Glycine. L-Threonine <=> Glycine + Acetaldehyde (R00751, EC 4.1.2.48). Catalysed by threonine aldolase: A9174_09720.
* Glycine <=> L-2-Amino-3-oxobutanoic acid. Acetyl-CoA + Glycine <=> CoA + L-2-Amino-3-oxobutanoic acid (R00371, EC 2.3.1.29). Catalysed by glycine C-acetyltransferase: A9174_25875.
* Aminoacetone => Methylglyoxal. Aminoacetone + H2O + Oxygen <=> Methylglyoxal + Ammonia + Hydrogen peroxide (R02529, EC 1.4.3.4). Catalysed by monoamine oxidase: A9174_07305.
* Glycine <=> Glyoxylate. Glycine + 2-Oxoglutarate <=> Glyoxylate + L-Glutamate (R00372, EC 2.6.1.44). Catalysed by alanine-glyoxylate transaminase / serine-glyoxylate transaminase / serine-pyruvate transaminase: A9174_19870.
* Glycine => 5-Aminolevulinate. Succinyl-CoA + Glycine <=> 5-Aminolevulinate + CoA + CO2 (R00830, EC 2.3.1.37). Catalysed by 5-aminolevulinate synthase: A9174_15055, A9174_33195.
* Glycine <=> L-Allothreonine. L-Allothreonine <=> Glycine + Acetaldehyde (R06171, EC 4.1.2.48). Catalysed by threonine aldolase: A9174_09720.
* L-Threonine => 2-Oxobutanoate. L-Threonine <=> 2-Oxobutanoate + Ammonia (R00996, EC 4.3.1.19). Catalysed by threonine dehydratase: A9174_03995, A9174_07990, A9174_24150, A9174_27960, A9174_29935.
* L-Threonine => L-2-Amino-3-oxobutanoic acid. L-Threonine + NAD+ <=> L-2-Amino-3-oxobutanoic acid + NADH + H+ (R01465, EC 1.1.1.103). Catalysed by threonine 3-dehydrogenase: A9174_25870.
* L-Serine <=> Hydroxypyruvate. L-Serine + Pyruvate <=> Hydroxypyruvate + L-Alanine (R00585, EC 2.6.1.51). Catalysed by alanine-glyoxylate transaminase / serine-glyoxylate transaminase / serine-pyruvate transaminase: A9174_19870.
* L-Serine <=> Glycine. L-Serine + Glyoxylate <=> Hydroxypyruvate + Glycine (R00588, EC 2.6.1.45). Catalysed by alanine-glyoxylate transaminase / serine-glyoxylate transaminase / serine-pyruvate transaminase: A9174_19870.
* L-Serine <=> D-Serine (R00589, EC 5.1.1.10). Catalysed by amino-acid racemase: A9174_05880.
* L-Serine => L-Cysteine. L-Serine + Hydrogen sulfide <=> L-Cysteine + H2O (R00891, EC 4.2.1.22). Catalysed by cystathionine beta-synthase: A9174_04325.
* L-Serine => Phosphatidylserine. CDP-diacylglycerol + L-Serine <=> CMP + Phosphatidylserine (R01800, EC 2.7.8.8). Catalysed by CDP-diacylglycerol---serine O-phosphatidyltransferase: A9174_27160.
* L-Serine => L-Tryptophan. L-Serine + Indoleglycerol phosphate <=> L-Tryptophan + D-Glyceraldehyde 3-phosphate + H2O (R02722, EC 4.2.1.20). Catalysed by tryptophan synthase alpha chain: A9174_02070; tryptophan synthase beta chain: A9174_02075, A9174_10650.
* D-Glycerate <=> Hydroxypyruvate. D-Glycerate + NAD+ <=> Hydroxypyruvate + NADH + H+ (R01388, EC 1.1.1.81). Catalysed by glyoxylate/hydroxypyruvate reductase: A9174_00350, A9174_13315.
* D-Glycerate <=> Hydroxypyruvate. D-Glycerate + NADP+ <=> Hydroxypyruvate + NADPH + H+ (R01392, EC 1.1.1.79, 1.1.1.81). Catalysed by glyoxylate/hydroxypyruvate reductase: A9174_00350, A9174_13315.
* D-Glycerate => 2-Phospho-D-glycerate. D-Glycerate + ATP <=> 2-Phospho-D-glycerate + ADP (R08572, EC 2.7.1.165). Catalysed by glycerate 2-kinase: A9174_01765.
* 2-Phospho-D-glycerate <=> 3-Phospho-D-glycerate (R01518, EC 5.4.2.11). Catalysed by 2,3-bisphosphoglycerate-dependent phosphoglycerate mutase: A9174_03820.

## Compounds on the reference map, across all species
CO2; Ammonia; Pyruvate; Glycine; Glyoxylate; L-Aspartate; L-Serine; L-Tryptophan; L-Cysteine; Tetrahydrofolate; 2-Oxobutanoate; Choline; 5,10-Methylenetetrahydrofolate; Hydroxypyruvate; L-Threonine; 3-Phospho-D-glycerate; Sarcosine; D-Glycerate; L-Homoserine; Creatine; 5-Aminolevulinate; L-Aspartate 4-semialdehyde; Methylglyoxal; Betaine aldehyde; Guanidinoacetate; 2-Phospho-D-glycerate; Betaine; D-Serine; 1,3-Diaminopropane; O-Phospho-L-serine; N,N-Dimethylglycine; O-Phospho-L-homoserine; [Protein]-S8-aminomethyldihydrolipoyllysine; Aminoacetone; Lipoylprotein; L-Cystathionine; Phosphatidylserine; Dihydrolipoylprotein; 4-Phospho-L-aspartate; (R)-1-Aminopropan-2-ol; 3-Phosphonooxypyruvate; L-2,4-Diaminobutanoate; L-2-Amino-3-oxobutanoic acid; L-Allothreonine; Ectoine; N(gamma)-Acetyldiaminobutyrate; 5-Hydroxyectoine; N(alpha)-Acetyl-L-2,4-diaminobutyrate

Name of this pathway: Glycine, serine and threonine metabolism - Mesorhizobium loti NZP2037
KEGG pathway mln00260
Class: Metabolism > Amino acid metabolism

Serine is derived from 3-phospho-D-glycerate, an intermediate of glycolysis, and glycine is derived from serine. Threonine is an essential amino acid, which animals cannot synthesize. In bacteria and plants, threonine is derived from aspartate.

## Modules complete in this genome
* Serine biosynthesis, glycerate-3P => serine (M00020)
* Ectoine biosynthesis, aspartate => ectoine (M00033)
* Cysteine biosynthesis, homocysteine + serine => cysteine (M00338)
* Threonine biosynthesis, aspartate => homoserine => threonine (M00018)
* Betaine biosynthesis, choline => betaine (M00555)
* Glycine cleavage system (M00621)
* Betaine degradation, bacteria, betaine => pyruvate (M00975)
* Ectoine degradation, ectoine => aspartate (M00919)

## Related pathways
* Glycolysis / Gluconeogenesis; Citrate cycle (TCA cycle); Purine metabolism; Alanine, aspartate and glutamate metabolism; Cysteine and methionine metabolism; Valine, leucine and isoleucine biosynthesis; Lysine biosynthesis; Arginine and proline metabolism; Cyanoamino acid metabolism; D-Amino acid metabolism; Glycerophospholipid metabolism; Sphingolipid metabolism; Pyruvate metabolism; Glyoxylate and dicarboxylate metabolism; Propanoate metabolism; Methane metabolism; Porphyrin metabolism; Sulfur metabolism
